Biotin biosynthesis in Flavobacterium rhamnosiphilum

Class: Cofactor biosynthesis. Proteins placed by automatic annotation (unreviewed entries).

Sub-pathway: 7,8-diaminononanoate from 8-amino-7-oxononanoate (SAM route)
Step 1 of 1: adenosylmethionine--8-amino-7-oxononanoate transaminase (EC 2.6.1.62). Genes: bioA (E0I26_06500, A0A4R5FB79)
  (8S)-8-amino-7-oxononanoate + S-adenosyl-L-methionine = S-adenosyl-4-methylsulfanyl-2-oxobutanoate + (7R,8S)-7,8-diammoniononanoate [RHEA:16861]

Sub-pathway: biotin from 7,8-diaminononanoate
Step 1 of 2: dethiobiotin synthase (EC 6.3.3.3). Genes: bioD (E0I26_06505, A0A4R5FA57)
  (7R,8S)-7,8-diammoniononanoate + CO2 + ATP = (4R,5S)-dethiobiotin + ADP + phosphate + 3 H(+) [RHEA:15805]
  (7R,8S)-8-amino-7-(carboxyamino)nonanoate + ATP = (4R,5S)-dethiobiotin + ADP + phosphate + H(+) [RHEA:63684]
Step 2 of 2: biotin synthase (EC 2.8.1.6). Genes: bioB (E0I26_06480, A0A4V2Z9J0)
  (4R,5S)-dethiobiotin + (sulfur carrier)-SH + 2 reduced [2Fe-2S]-[ferredoxin] + 2 S-adenosyl-L-methionine = (sulfur carrier)-H + biotin + 2 5'-deoxyadenosine + 2 L-methionine + 2 oxidized [2Fe-2S]-[ferredoxin] [RHEA:22060]
